Organism: Triatoma infestans. Proteins placed by automatic annotation (unreviewed entries).

Sub-pathway: dimethylallyl diphosphate from isopentenyl diphosphate
Step 1 of 1: isopentenyl-diphosphate Delta-isomerase (EC 5.3.3.2). Genes: A0A023FBL3
  isopentenyl diphosphate = dimethylallyl diphosphate [RHEA:23284]

Pathway: dimethylallyl diphosphate biosynthesis (isoprenoid biosynthesis) in Triatoma infestans.
